Organism: Lentibacter algarum. Proteins placed by automatic annotation (unreviewed entries).

Member: phenylacetate--CoA ligase (EC 6.2.1.30). Genes: SAMN05444486_101838 (A0A1H3I4X8)
  2-phenylacetate + ATP + CoA = phenylacetyl-CoA + AMP + diphosphate [RHEA:20956]

Pathway: phenylacetate degradation (aromatic compound metabolism) in Lentibacter algarum.
